# Lipid metabolism > glycerolipid biosynthesis > diacylglycerol

Organism: Erigeron canadensis
Source: MapMan bin assignment (PLAZA 5.0)

Lipid metabolism > glycerolipid biosynthesis > diacylglycerol > phosphatidate phosphatase (LPP-alpha) (6):
ECA234G2071 ECA238G3855 ECA246G5139 ECA233G2002 ECA232G0564 ECA232G1441

Lipid metabolism > glycerolipid biosynthesis > diacylglycerol > phosphatidate phosphatase (LPP-beta) (1):
- ECA233G4971

Lipid metabolism > glycerolipid biosynthesis > diacylglycerol > phosphatidate phosphatase (LPP-epsilon) (1):
ECA246G3280

Identifier: 5.2.2
Parent bin: Lipid metabolism > glycerolipid biosynthesis
Child terms with annotated genes: Lipid metabolism > glycerolipid biosynthesis > diacylglycerol > phosphatidate phosphatase (LPP-alpha) (6); Lipid metabolism > glycerolipid biosynthesis > diacylglycerol > phosphatidate phosphatase (LPP-beta) (1); Lipid metabolism > glycerolipid biosynthesis > diacylglycerol > phosphatidate phosphatase (LPP-epsilon) (1)
